Bacterial secretion system - Mycolicibacterium neoaurum NRRL B-3805
KEGG pathway myn03070
Organism: Mycolicibacterium neoaurum NRRL B-3805 (Prokaryotes > Bacteria > Actinomycetota > Mycolicibacterium)
The steps and any description are KEGG's general ones. This genome's genes are matched to them by orthology.
Class: Environmental Information Processing > Membrane transport

## Genes
  MyAD_12315: preprotein translocase subunit SecD [K03072]
  MyAD_12320: preprotein translocase subunit SecF [K03074]
  MyAD_06150: preprotein translocase subunit SecE [K03073]
  MyAD_12975: preprotein translocase subunit SecG [K03075]
  MyAD_06800: preprotein translocase subunit SecY [K03076]
  MyAD_12310: preprotein translocase subunit YajC [K03210]
  MyAD_02130: protein translocase component YidC [K03217]
  MyAD_08385: preprotein translocase subunit SecA [K03070; EC 7.4.2.8]
  secA (MyAD_15590): preprotein translocase subunit SecA [K03070; EC 7.4.2.8]
  MyAD_10775: cell division protein FtsY [K03110]
  MyAD_10800: signal recognition particle [K03106; EC 3.6.5.4]
  MyAD_14075: preprotein translocase subunit TatA [K03116]
  MyAD_20335: preprotein translocase subunit TatB [K03117]
  MyAD_14080: preprotein translocase subunit TatC [K03118]
